Insect hormone biosynthesis in Nematostella vectensis
Subsystem of Path2Models BMID000000140638, a genome-scale metabolic model of Nematostella vectensis. It holds 1 reaction and 1 gene.
The model assigns no subsystems; reactions are grouped by the KEGG pathway of their KEGG reaction, so a group may be only a fragment of its pathway. Arrows are two-way because the pipeline did not curate directions.

reaction | equation | compartment | EC | gene rule | PMID
Cholesterol:NADP+ delta7-oxidoreductase | H(+) + NADPH + cholesta-5,7-dien-3beta-ol ⇌ cholesterol + NADP(+) | intracellular | 1.3.1.21 | NEMVE_v1g229921 | -